One subsystem of AGORA2 Paenibacillus sp JDR 2, a genome-scale metabolic model of Paenibacillus sp JDR 2, version 2.01: 17 reactions and 15 genes.
Reactions are grouped by the subsystem they have in other AGORA2 strains.

1. L-aspartate oxidase, EC 1.4.3.16
   L-aspartate + Water + O2 -> Hydrogen peroxide + Ammonium + Oxaloacetate  (cytoplasm)
   Genes: PJDR2_RS00360
   MetaNetX MNXR81763

2. L-aspartate oxidase, EC 1.4.3.16
   L-aspartate + Fumarate -> proton + Iminoaspartate + Succinate  (cytoplasm)

3. quinolinate synthase, EC 4.1.99.-
   Dihydroxyacetone phosphate + Iminoaspartate -> 2 Water + hydrogenphosphate + quinolinate(2-)  (cytoplasm)
   Genes: PJDR2_RS00355
   MetaNetX MNXR84092

4. Nicotinate-Nucleotide Diphosphorylase (Carboxylating), EC 2.4.2.19
   2 proton + 5-Phospho-alpha-D-ribose 1-diphosphate + quinolinate(2-) -> Carbon dioxide + Nicotinate D-ribonucleotide + Diphosphate  (cytoplasm)
   Genes: PJDR2_RS00365
   Rhea 12736; KEGG R03348; MetaNetX MNXR101980

5. Nicotinate-Nucleotide Adenylyltransferase, EC 2.7.7.1, 2.7.7.18
   ATP + proton + Nicotinate D-ribonucleotide -> Deamino-NAD+ + Diphosphate  (cytoplasm)
   Genes: PJDR2_RS20265 or PJDR2_RS27675
   Rhea 22863; KEGG R03005; MetaNetX MNXR101978

6. NAD synthase (nh3), EC 6.3.1.5, 6.3.5.1
   ATP + Deamino-NAD+ + Ammonium -> AMP + proton + Nicotinamide adenine dinucleotide + Diphosphate  (cytoplasm)
   Genes: PJDR2_RS27670 or PJDR2_RS25865
   Rhea 21191; KEGG R00189; MetaNetX MNXR101897

7. Nicotinate-nucleotide dimethylbenzimidazole phosphoribosyltransferase, EC 2.4.2.21
   5,6-Dimethylbenzimidazole + Nicotinate D-ribonucleotide -> N1-(5-Phospho-alpha-D-ribosyl)-5,6-dimethylbenzimidazole + proton + Nicotinate  (cytoplasm)
   Genes: PJDR2_RS16910
   MetaNetX MNXR3837

8. NAPRTase, EC 2.4.2.11
   proton + Nicotinate + 5-Phospho-alpha-D-ribose 1-diphosphate -> Nicotinate D-ribonucleotide + Diphosphate  (cytoplasm)
   Genes: PJDR2_RS02250 or PJDR2_RS27680
   MetaNetX MNXR101910

9. Nicotinate D-Ribonucleotide Phosphohydrolase, EC 3.1.3.-, 3.1.3.5
   Water + Nicotinate D-ribonucleotide -> Nicotinate D-ribonucleoside + hydrogenphosphate  (cytoplasm)
   Genes: PJDR2_RS02340
   Rhea 30938; KEGG R03346; MetaNetX MNXR102027

10. nucleotide phosphatase, EC 2.4.2.1
   proton + Nicotinate + alpha-D-Ribose 1-phosphate <-> Nicotinate D-ribonucleoside + hydrogenphosphate  (cytoplasm)
   Genes: PJDR2_RS11880
   MetaNetX MNXR3856

11. L-aspartate oxidase, EC 1.4.3.16
   L-aspartate + O2 -> Hydrogen peroxide + proton + Iminoaspartate  (cytoplasm)
   Genes: PJDR2_RS00360
   MetaNetX MNXR81767

12. NAD Kinase, EC 2.7.1.23
   ATP + Nicotinamide adenine dinucleotide -> ADP + proton + Nicotinamide adenine dinucleotide phosphate  (cytoplasm)
   Genes: PJDR2_RS06325
   Rhea 18632; KEGG R00104; MetaNetX MNXR101882

13. NAD kinase (dTTP), EC 2.7.1.23
   dTTP + Nicotinamide adenine dinucleotide -> dTDP + proton + Nicotinamide adenine dinucleotide phosphate  (cytoplasm)
   Genes: PJDR2_RS06325
   MetaNetX MNXR94325

14. nicotinamide-nucleotide adenylyltransferase, EC 2.7.7.1, 2.7.7.18
   ATP + proton + NMN -> Nicotinamide adenine dinucleotide + Diphosphate  (cytoplasm)
   Genes: PJDR2_RS23455
   Rhea 21363; KEGG R00137; MetaNetX MNXR95841

15. NMN phosphatase, EC 3.1.3.2
   ADP + proton + NMN -> ATP + N-Ribosylnicotinamide  (cytoplasm)
   Genes: PJDR2_RS23455
   MetaNetX MNXR4644

16. Purine-Nucleoside Phosphorylase, EC 2.4.2.-, 2.4.2.1
   hydrogenphosphate + N-Ribosylnicotinamide <-> proton + Nicotinamide + alpha-D-Ribose 1-phosphate  (cytoplasm)
   Genes: PJDR2_RS11880
   KEGG R02294; MetaNetX MNXR103048

17. nicotinamidase, EC 3.5.1.19
   Water + Nicotinamide -> Nicotinate + Ammonium  (cytoplasm)
   Genes: PJDR2_RS27685
   MetaNetX MNXR83458

Subsystem: NAD metabolism